Organism: Pitta sordida. Proteins placed by automatic annotation (unreviewed entries).

Other members. Genes: Pts (PITSOR_R02433, A0A851F494)

Pathway: tetrahydrobiopterin biosynthesis (cofactor biosynthesis) in Pitta sordida.
